A KEGG organism pathway
Organism: Entomobacter blattae (Prokaryotes > Bacteria > Alphaproteobacteria > Entomobacter)
The steps and any description are KEGG's general ones. This genome's genes are matched to them by orthology.

Reactions:
- D-Glucose 1-phosphate => dTDP-glucose. dTTP + D-Glucose 1-phosphate <=> Diphosphate + dTDP-glucose (R02328, EC 2.7.7.24). Catalysed by glucose-1-phosphate thymidylyltransferase: rfbA (JGUZn3_04890).
- dTDP-glucose => dTDP-4-oxo-6-deoxy-D-glucose. dTDP-glucose <=> dTDP-4-oxo-6-deoxy-D-glucose + H2O (R06513, EC 4.2.1.46). Catalysed by dTDP-glucose 4,6-dehydratase: rffG (JGUZn3_04900).

Name of this pathway: Acarbose and validamycin biosynthesis - Entomobacter blattae
KEGG pathway ebla00525
Class: Metabolism > Biosynthesis of other secondary metabolites
